# Ribosome - Cyanobium gracile
KEGG pathway cgc03010
Organism: Cyanobium gracile (Prokaryotes > Bacteria > Cyanobacteriota > Cyanobium)
Derived from the reference map by orthology, which does not show that the pathway is active here.
Class: Genetic Information Processing > Translation

[Genes]
* Cyagr_1599: 16S ribosomal RNA [K01977]
* Cyagr_2971: 16S ribosomal RNA [K01977]
* Cyagr_1596: 23S ribosomal RNA [K01980]
* Cyagr_2974: 23S ribosomal RNA [K01980]
* Cyagr_1595: 5S ribosomal RNA [K01985]
* Cyagr_2975: 5S ribosomal RNA [K01985]
* Cyagr_0041: ribosomal protein S1 [K02945]
* Cyagr_1625: ribosomal protein S1 [K02945]
* Cyagr_0494: ribosomal protein S2 [K02967]
* Cyagr_1817: ribosomal protein S3, bacterial type [K02982]
* Cyagr_1326: ribosomal protein S4, bacterial/organelle type [K02986]
* Cyagr_1827: ribosomal protein S5, bacterial/organelle type [K02988]
* Cyagr_2412: ribosomal protein S6 [K02990]
* Cyagr_1863: ribosomal protein S7, bacterial/organelle [K02992]
* Cyagr_1824: ribosomal protein S8 [K02994]
* Cyagr_1838: ribosomal protein S9 [K02996]
* Cyagr_1866: ribosomal protein S10, bacterial/organelle [K02946]
* Cyagr_1833: 30S ribosomal protein S11 [K02948]
* Cyagr_1862: ribosomal protein S12, bacterial/organelle [K02950]
* Cyagr_1832: 30S ribosomal protein S13 [K02952]
* Cyagr_1427: ribosomal protein S14 [K02954]
* Cyagr_0444: ribosomal protein S15 [K02956]
* Cyagr_1187: ribosomal protein S16 [K02959]
* Cyagr_1820: 30S ribosomal protein S17 [K02961]
* Cyagr_0549: ribosomal protein S18 [K02963]
* Cyagr_1815: ribosomal protein S19, bacterial/organelle [K02965]
* Cyagr_3028: ribosomal protein S20 [K02968]
* Cyagr_1495: ribosomal protein S21 [K02970]
* Cyagr_3166: Plastid and cyanobacterial ribosomal protein (PSRP-3 / Ycf65) [K19032]
* Cyagr_2754: ribosomal protein L1 [K02863]
* Cyagr_1814: ribosomal protein L2, bacterial/organellar [K02886]
* Cyagr_1811: 50S ribosomal protein L3, bacterial [K02906]
* Cyagr_1812: 50S ribosomal protein L4, bacterial/organelle [K02926]
* Cyagr_1823: ribosomal protein L5 [K02931]
* Cyagr_1825: ribosomal protein L6, bacterial type [K02933]
* Cyagr_2708: ribosomal protein L9 [K02939]
* Cyagr_2756: ribosomal protein L10 [K02864]
* Cyagr_2753: 50S ribosomal protein L11 [K02867]
* Cyagr_2757: ribosomal protein L7/L12 [K02935]
* Cyagr_1837: ribosomal protein L13, bacterial type [K02871]
* Cyagr_1821: ribosomal protein L14, bacterial/organelle [K02874]
* Cyagr_1828: ribosomal protein L15, bacterial/organelle [K02876]
* Cyagr_1818: ribosomal protein L16, bacterial/organelle [K02878]
* Cyagr_1835: ribosomal protein L17 [K02879]
* Cyagr_1826: ribosomal protein L18, bacterial type [K02881]
* Cyagr_1112: ribosomal protein L19 [K02884]
* Cyagr_2302: ribosomal protein L20 [K02887]
* Cyagr_3125: ribosomal protein L21 [K02888]
* Cyagr_1816: ribosomal protein L22, bacterial type [K02890]
* Cyagr_1813: ribosomal protein L23 [K02892]
* Cyagr_1822: ribosomal protein L24, bacterial/organelle [K02895]
* Cyagr_3126: ribosomal protein L27 [K02899]
* Cyagr_0618: ribosomal protein L28 [K02902]
* Cyagr_1819: ribosomal protein L29 [K02904]
* Cyagr_1839: ribosomal protein L31 [K02909]
* Cyagr_0719: ribosomal protein L32 [K02911]
* Cyagr_0550: ribosomal protein L33 [K02913]
* Cyagr_1306: ribosomal protein L34, bacterial type [K02914]
* Cyagr_2301: ribosomal protein L35 [K02916]
* Cyagr_1831: ribosomal protein L36, bacterial type [K02919]
